Pathway: Lysine biosynthesis - Haloplanus rallus
KEGG pathway hra00300
Organism: Haloplanus rallus (Prokaryotes > Archaea > Methanobacteriota > Haloplanus)
Projected from a reference pathway through KEGG orthologs, so not all of it need apply to this organism.
Class: Metabolism > Amino acid metabolism

[Lysine biosynthesis, succinyl-DAP pathway, aspartate => lysine (module M00016, partly present)]
1) L-Aspartate => 4-Phospho-L-aspartate. ATP + L-Aspartate <=> ADP + 4-Phospho-L-aspartate (R00480, EC 2.7.2.4). Catalysed by aspartate kinase: EI982_12500.
2) 4-Phospho-L-aspartate => L-Aspartate 4-semialdehyde. L-Aspartate 4-semialdehyde + Orthophosphate + NADP+ <=> 4-Phospho-L-aspartate + NADPH + H+ (R02291, EC 1.2.1.11). Catalysed by aspartate-semialdehyde dehydrogenase: asd (EI982_17405).
3) L-Aspartate 4-semialdehyde => (2S,4S)-4-Hydroxy-2,3,4,5-tetrahydrodipicolinate. L-Aspartate 4-semialdehyde + Pyruvate <=> (2S,4S)-4-Hydroxy-2,3,4,5-tetrahydrodipicolinate + H2O (R10147, EC 4.3.3.7). Catalysed by 4-hydroxy-tetrahydrodipicolinate synthase: EI982_04265, EI982_15545.
4) (2S,4S)-4-Hydroxy-2,3,4,5-tetrahydrodipicolinate => 2,3,4,5-Tetrahydrodipicolinate. 2,3,4,5-Tetrahydrodipicolinate + NAD+ + H2O <=> (2S,4S)-4-Hydroxy-2,3,4,5-tetrahydrodipicolinate + NADH + H+ (R04198, EC 1.17.1.8). Catalysed by 4-hydroxy-tetrahydrodipicolinate reductase: dapB (EI982_04260). Alternatively: 2,3,4,5-Tetrahydrodipicolinate + NADP+ + H2O <=> (2S,4S)-4-Hydroxy-2,3,4,5-tetrahydrodipicolinate + NADPH + H+ (R04199, EC 1.17.1.8). Catalysed by 4-hydroxy-tetrahydrodipicolinate reductase: dapB.
5) 2,3,4,5-Tetrahydrodipicolinate => N-Succinyl-2-L-amino-6-oxoheptanedioate. Succinyl-CoA + 2,3,4,5-Tetrahydrodipicolinate + H2O <=> CoA + N-Succinyl-2-L-amino-6-oxoheptanedioate (R04365, EC 2.3.1.117). Catalysed by 2,3,4,5-tetrahydropyridine-2,6-dicarboxylate N-succinyltransferase: EI982_04255.
6) N-Succinyl-2-L-amino-6-oxoheptanedioate <=> N-Succinyl-LL-2,6-diaminoheptanedioate. Reaction R04475. No gene is listed for this step.
7) N-Succinyl-LL-2,6-diaminoheptanedioate => LL-2,6-Diaminoheptanedioate. N-Succinyl-LL-2,6-diaminoheptanedioate + H2O <=> Succinate + LL-2,6-Diaminoheptanedioate (R02734, EC 3.5.1.18). Catalysed by succinyl-diaminopimelate desuccinylase: EI982_03145, EI982_04085, EI982_04240, EI982_05290, EI982_10015, EI982_10020.
8) LL-2,6-Diaminoheptanedioate <=> meso-2,6-Diaminoheptanedioate (R02735, EC 5.1.1.7). Catalysed by diaminopimelate epimerase: dapF (EI982_04245).
9) meso-2,6-Diaminoheptanedioate => L-Lysine. meso-2,6-Diaminoheptanedioate <=> L-Lysine + CO2 (R00451, EC 4.1.1.20). Catalysed by diaminopimelate decarboxylase: lysA (EI982_04250).

[Lysine biosynthesis, mediated by LysW, 2-aminoadipate => lysine (module M00031, partly present)]
1) L-2-Aminoadipate => LysW-gamma-L-alpha-aminoadipate. Reaction R09775. No gene is listed for this step.
2) LysW-gamma-L-alpha-aminoadipate => LysW-gamma-L-alpha-aminoadipyl 6-phosphate. LysW-gamma-L-alpha-aminoadipate + ATP <=> LysW-gamma-L-alpha-aminoadipyl 6-phosphate + ADP (R09776, EC 2.7.2.17). Catalysed by [amino group carrier protein]-L-2-aminoadipate/L-glutamate 6-kinase: EI982_12715.
3) LysW-gamma-L-alpha-aminoadipyl 6-phosphate => LysW-gamma-L-alpha-aminoadipate 6-semialdehyde. LysW-gamma-L-alpha-aminoadipyl 6-phosphate + NADPH + H+ <=> LysW-gamma-L-alpha-aminoadipate 6-semialdehyde + NADP+ + Orthophosphate (R09777, EC 1.2.1.103). Catalysed by [amino group carrier protein]-6-phospho-L-2-aminoadipate/5-phospho-L-glutamate reductase: EI982_12720.
4) LysW-gamma-L-alpha-aminoadipate 6-semialdehyde => LysW-gamma-L-lysine. LysW-gamma-L-alpha-aminoadipate 6-semialdehyde + L-Glutamate <=> LysW-gamma-L-lysine + 2-Oxoglutarate (R09778, EC 2.6.1.118). Catalysed by [amino-group carrier protein]-gamma-(L-lysyl/L-ornithyl)-L-glutamate aminotransferase: EI982_12710.
5) LysW-gamma-L-lysine => L-Lysine. LysW-gamma-L-lysine + H2O <=> L-Lysine + alpha-Aminoadipate carrier protein LysW (R09779, EC 3.5.1.130). Catalysed by [amino group carrier protein]-lysine/ornithine hydrolase: EI982_12705.

[Further reactions]
- L-Homoserine <=> L-Aspartate 4-semialdehyde. L-Homoserine + NAD+ <=> L-Aspartate 4-semialdehyde + NADH + H+ (R01773, EC 1.1.1.3). Catalysed by homoserine dehydrogenase: EI982_14220.
- L-Homoserine <=> L-Aspartate 4-semialdehyde. L-Homoserine + NADP+ <=> L-Aspartate 4-semialdehyde + NADPH + H+ (R01775, EC 1.1.1.3). Catalysed by homoserine dehydrogenase: EI982_14220.

[Other genes on the map]
- lysW (EI982_17880): lysine biosynthesis protein LysW [K05826]
